Zeatin biosynthesis - Nymphaea colorata (blue-petal water lily)
KEGG pathway ncol00908
Organism: Nymphaea colorata (blue-petal water lily) (Eukaryotes > Plants > Basal angiosperms > Water-lily family)
Projected from a reference pathway through KEGG orthologs, so not all of it need apply to this organism.
Class: Metabolism > Metabolism of terpenoids and polyketides

Zeatin is a member of the cytokinin family, a class of phytohormones involved in various processes of growth and development in plants. Most abundant cytokinins are adenine-type, where the N6 position of adenine is substituted with an isoprenoid, such as in zeatin, or an aromatic side chain, such as in kinetin. Zeatin can be synthesized in two different pathways: the tRNA pathway and the AMP pathway. In the tRNA pathway zeatin is a recycled product of isopentenylated tRNAs. In the AMP pathway zeatin is synthesized from an isopentenyl donor, dimethylallyl diphosphate (DMAPP), and AMP, ADP, or ATP by isopentenyltransferases. After synthesis cytokinins can be glucosylated.

## Reactions
- Dimethylallyl diphosphate + tRNA => tRNA containing 6-isopentenyladenosine. Dimethylallyl diphosphate + tRNA adenine <=> Diphosphate + tRNA containing 6-isopentenyladenosine (R01122, EC 2.5.1.75). Catalysed by tRNA dimethylallyltransferase: 116267842, 116258478.
- UDP-glucose + cis-Zeatin => O-beta-D-Glucopyranosyl-cis-zeatin + UDP. UDP-glucose + cis-Zeatin <=> UDP + O-beta-D-Glucopyranosyl-cis-zeatin (R07260, EC 2.4.1.215). Catalysed by cis-zeatin O-glucosyltransferase: 116252371, 116252985, 116253332.
- Dimethylallyl diphosphate + AMP => N6-(delta2-Isopentenyl)-adenosine 5'-monophosphate. Dimethylallyl diphosphate + AMP <=> Diphosphate + N6-(delta2-Isopentenyl)-adenosine 5'-monophosphate (R04038, EC 2.5.1.27). Catalysed by adenylate dimethylallyltransferase (cytokinin synthase): 116261136, 116264652, 116264783.
- N6-(delta2-Isopentenyl)-adenosine 5'-monophosphate => trans-Zeatin riboside monophosphate. N6-(delta2-Isopentenyl)-adenosine 5'-monophosphate + [Reduced NADPH---hemoprotein reductase] + Oxygen <=> trans-Zeatin riboside monophosphate + [Oxidized NADPH---hemoprotein reductase] + H2O (R08055). Catalysed by cytokinin trans-hydroxylase: 116262836, 116259123.
- Dihydrozeatin + UDP-glucose => UDP + Dihydrozeatin-O-glucoside. Dihydrozeatin + UDP-glucose <=> Dihydrozeatin-O-glucoside + UDP (R08076, EC 2.4.1.-). Catalysed by UDP-glucosyltransferase 73C: 116260621, 116251211, 116247706.
- N6-(Delta2-Isopentenyl)-adenine => 3-Methyl-2-butenal + Adenine. N6-(Delta2-Isopentenyl)-adenine + H2O + Acceptor <=> Adenine + 3-Methyl-2-butenal + Reduced acceptor (R05708, EC 1.5.99.12). Catalysed by cytokinin dehydrogenase: 116261522, 116255502, 116255923, 116255927, 116245685, 116246068, 116247467.
- Dimethylallyl diphosphate + ATP => Isopentenyladenosine-5'-triphosphate. Dimethylallyl diphosphate + ATP <=> Isopentenyladenosine-5'-triphosphate + Diphosphate (R08051, EC 2.5.1.112). Catalysed by adenylate dimethylallyltransferase (cytokinin synthase): 116261136, 116264652, 116264783.
- Isopentenyladenosine-5'-triphosphate => trans-Zeatin riboside triphosphate. Isopentenyladenosine-5'-triphosphate + [Reduced NADPH---hemoprotein reductase] + Oxygen <=> trans-Zeatin riboside triphosphate + [Oxidized NADPH---hemoprotein reductase] + H2O (R08053). Catalysed by cytokinin trans-hydroxylase: 116262836, 116259123.
- Isopentenyladenosine-5'-diphosphate => trans-Zeatin riboside diphosphate. Isopentenyladenosine-5'-diphosphate + [Reduced NADPH---hemoprotein reductase] + Oxygen <=> trans-Zeatin riboside diphosphate + [Oxidized NADPH---hemoprotein reductase] + H2O (R08054). Catalysed by cytokinin trans-hydroxylase: 116262836, 116259123.
- Dimethylallyl diphosphate + ADP => Isopentenyladenosine-5'-diphosphate. Dimethylallyl diphosphate + ADP <=> Isopentenyladenosine-5'-diphosphate + Diphosphate (R08052, EC 2.5.1.112). Catalysed by adenylate dimethylallyltransferase (cytokinin synthase): 116261136, 116264652, 116264783.
